# Solute transport > carrier-mediated transport > DMT superfamily > NST-TPT group > phosphometabolite transporter (TPT/PPT/GPT/XPT)

Organism: Avicennia marina
Source: MapMan bin assignment (PLAZA 5.0)

Genes assigned to this bin (11):
- MSTRG.12961
- MSTRG.14425
- MSTRG.14426
- MSTRG.15521
- MSTRG.15850
- MSTRG.23136
- MSTRG.28115
- MSTRG.4987
- MSTRG.6555
- MSTRG.6903
- MSTRG.7360

Identifier: 24.2.1.1.1
Parent bin: Solute transport > carrier-mediated transport > DMT superfamily > NST-TPT group
